Tyrosine metabolism in Alistipes finegoldii DSM 17242
Subsystem of AGORA2 Alistipes finegoldii DSM 17242, a genome-scale metabolic model of Alistipes finegoldii DSM 17242, version 2.01. It holds 4 reactions and 6 genes.

1. Arogenate dehydrogenase (NAD+), EC 1.3.1.43
   L-Arogenate + NAD+ ⇌ CO2 + NADH + L-tyrosine  (cytosol)
   Genes: 679935.3.242_24.peg

2. Tyrosine Transaminase, EC 2.6.1.1, 2.6.1.5, 2.6.1.57, 2.6.1.9
   2-Oxoglutarate + L-tyrosine ⇌ 3-(4-hydroxyphenyl)pyruvate + L-glutamate  (cytosol)
   Genes: 679935.3.1983_21.peg or 679935.3.2902_20.peg or 679935.3.2972_16_21.peg or 679935.3.2972_16_21.peg or 679935.3.464_21.peg

3. prephenate dehydrogenase, EC 1.3.1.12
   NAD+ + Prephenate → 3-(4-hydroxyphenyl)pyruvate + CO2 + NADH  (cytosol)
   Genes: 679935.3.242_24.peg

4. PrephenateNADP+ oxidoreductase(decarboxylating), EC 1.3.1.13
   NADP+ + Prephenate → 3-(4-hydroxyphenyl)pyruvate + CO2 + NADPH  (cytosol)
   Genes: g.27343.CDS.480

Genes: 679935.3.242_24.peg, g.27343.CDS.480, 679935.3.1983_21.peg, 679935.3.2902_20.peg, 679935.3.2972_16_21.peg, 679935.3.464_21.peg